Organism: Tetrapyrgos nigripes. Proteins placed by automatic annotation (unreviewed entries).

Member: methylated diphthine methylhydrolase (EC 3.1.1.97). Genes: D9758_000260 (A0A8H5LZ66)
  diphthine methyl ester-[translation elongation factor 2] + H2O = diphthine-[translation elongation factor 2] + methanol + H(+) [RHEA:42656]
Other members. Genes: D9758_018400 (A0A8H5AV73), D9758_008485 (A0A8H5CP31), D9758_006793 (A0A8H5CVE7), D9758_012051 (A0A8H5FIV3), D9758_009433 (A0A8H5FX85), D9758_007271 (A0A8H5GB13), D9758_006644 (A0A8H5GJI8), D9758_002919 (A0A8H5GPY9), D9758_002882 (A0A8H5GQJ7), D9758_001334 (A0A8H5GRW6), D9758_003983 (A0A8H5LRS7), D9758_004041 (A0A8H5LRX2), D9758_005152 (A0A8H5LX31)

Pathway: glycosylphosphatidylinositol-anchor biosynthesis (glycolipid biosynthesis) in Tetrapyrgos nigripes.
